Organism: Hoylesella marshii DSM 16973 = JCM 13450. Proteins placed by automatic annotation (unreviewed entries).

Sub-pathway: L-valine from pyruvate
Step 4 of 4: branched-chain-amino-acid transaminase (EC 2.6.1.42). Genes: ilvE (HMPREF0658_0630, E0NR29)
  L-valine + 2-oxoglutarate = 3-methyl-2-oxobutanoate + L-glutamate [RHEA:24813]
  L-leucine + 2-oxoglutarate = 4-methyl-2-oxopentanoate + L-glutamate [RHEA:18321]
  L-isoleucine + 2-oxoglutarate = (S)-3-methyl-2-oxopentanoate + L-glutamate [RHEA:24801]

Pathway: L-valine biosynthesis (amino-acid biosynthesis) in Hoylesella marshii DSM 16973 = JCM 13450.
